A KEGG organism pathway
Organism: Thiothrix unzii (Prokaryotes > Bacteria > other Gammaproteobacteria > Thiothrix)
The steps and any description are KEGG's general ones. This genome's genes are matched to them by orthology.
Only part of this genome's gene assignments is listed here.

Reactions:
* trans-Hexadec-2-enoyl-CoA <=> (S)-3-Hydroxyhexadecanoyl-CoA. (S)-3-Hydroxyhexadecanoyl-CoA <=> trans-Hexadec-2-enoyl-CoA + H2O (R04738, EC 4.2.1.17). Catalysed by 3-hydroxyacyl-CoA dehydrogenase / enoyl-CoA hydratase / 3-hydroxybutyryl-CoA epimerase: J9260_03270.
* (S)-3-Hydroxyhexadecanoyl-CoA <=> 3-Oxopalmitoyl-CoA. (S)-3-Hydroxyhexadecanoyl-CoA + NAD+ <=> 3-Oxopalmitoyl-CoA + NADH + H+ (R04737, EC 1.1.1.35). Catalysed by 3-hydroxyacyl-CoA dehydrogenase / enoyl-CoA hydratase / 3-hydroxybutyryl-CoA epimerase: J9260_03270.
* trans-Tetradec-2-enoyl-CoA <=> (S)-3-Hydroxytetradecanoyl-CoA. (S)-3-Hydroxytetradecanoyl-CoA <=> trans-Tetradec-2-enoyl-CoA + H2O (R04740, EC 4.2.1.17). Catalysed by 3-hydroxyacyl-CoA dehydrogenase / enoyl-CoA hydratase / 3-hydroxybutyryl-CoA epimerase: J9260_03270.
* (S)-3-Hydroxytetradecanoyl-CoA <=> 3-Oxotetradecanoyl-CoA. (S)-3-Hydroxytetradecanoyl-CoA + NAD+ <=> 3-Oxotetradecanoyl-CoA + NADH (R04739, EC 1.1.1.35). Catalysed by 3-hydroxyacyl-CoA dehydrogenase / enoyl-CoA hydratase / 3-hydroxybutyryl-CoA epimerase: J9260_03270.
* 2-trans-Dodecenoyl-CoA <=> (S)-3-Hydroxydodecanoyl-CoA. (S)-3-Hydroxydodecanoyl-CoA <=> 2-trans-Dodecenoyl-CoA + H2O (R04170, EC 4.2.1.17). Catalysed by 3-hydroxyacyl-CoA dehydrogenase / enoyl-CoA hydratase / 3-hydroxybutyryl-CoA epimerase: J9260_03270.
* (S)-3-Hydroxydodecanoyl-CoA <=> 3-Oxododecanoyl-CoA. (S)-3-Hydroxydodecanoyl-CoA + NAD+ <=> 3-Oxododecanoyl-CoA + NADH + H+ (R04741, EC 1.1.1.35). Catalysed by 3-hydroxyacyl-CoA dehydrogenase / enoyl-CoA hydratase / 3-hydroxybutyryl-CoA epimerase: J9260_03270.
* trans-Dec-2-enoyl-CoA <=> (S)-Hydroxydecanoyl-CoA. (S)-Hydroxydecanoyl-CoA <=> trans-Dec-2-enoyl-CoA + H2O (R04744, EC 4.2.1.17). Catalysed by 3-hydroxyacyl-CoA dehydrogenase / enoyl-CoA hydratase / 3-hydroxybutyryl-CoA epimerase: J9260_03270.
* trans-Oct-2-enoyl-CoA <=> (S)-3-Hydroxyoctanoyl-CoA. (S)-3-Hydroxyoctanoyl-CoA <=> trans-Oct-2-enoyl-CoA + H2O (R04746, EC 4.2.1.17). Catalysed by 3-hydroxyacyl-CoA dehydrogenase / enoyl-CoA hydratase / 3-hydroxybutyryl-CoA epimerase: J9260_03270.
* (S)-3-Hydroxyoctanoyl-CoA <=> 3-Oxooctanoyl-CoA. (S)-3-Hydroxyoctanoyl-CoA + NAD+ <=> 3-Oxooctanoyl-CoA + NADH + H+ (R04745, EC 1.1.1.35). Catalysed by 3-hydroxyacyl-CoA dehydrogenase / enoyl-CoA hydratase / 3-hydroxybutyryl-CoA epimerase: J9260_03270.
* trans-Hex-2-enoyl-CoA <=> (S)-Hydroxyhexanoyl-CoA. (S)-Hydroxyhexanoyl-CoA <=> trans-Hex-2-enoyl-CoA + H2O (R04749, EC 4.2.1.17). Catalysed by 3-hydroxyacyl-CoA dehydrogenase / enoyl-CoA hydratase / 3-hydroxybutyryl-CoA epimerase: J9260_03270.
* (S)-Hydroxyhexanoyl-CoA <=> 3-Oxohexanoyl-CoA. (S)-Hydroxyhexanoyl-CoA + NAD+ <=> 3-Oxohexanoyl-CoA + NADH + H+ (R04748, EC 1.1.1.35). Catalysed by 3-hydroxyacyl-CoA dehydrogenase / enoyl-CoA hydratase / 3-hydroxybutyryl-CoA epimerase: J9260_03270.
* 3-Oxohexanoyl-CoA <=> Butanoyl-CoA + Acetyl-CoA. Acetyl-CoA + Butanoyl-CoA <=> CoA + 3-Oxohexanoyl-CoA (R01177, EC 2.3.1.9). Catalysed by acetyl-CoA C-acetyltransferase: J9260_11010.
* Crotonoyl-CoA <=> (S)-3-Hydroxybutanoyl-CoA. (S)-3-Hydroxybutanoyl-CoA <=> Crotonoyl-CoA + H2O (R03026, EC 4.2.1.17). Catalysed by 3-hydroxyacyl-CoA dehydrogenase / enoyl-CoA hydratase / 3-hydroxybutyryl-CoA epimerase: J9260_03270.
* (S)-3-Hydroxybutanoyl-CoA <=> Acetoacetyl-CoA. (S)-3-Hydroxybutanoyl-CoA + NAD+ <=> Acetoacetyl-CoA + NADH + H+ (R01975, EC 1.1.1.35). Catalysed by 3-hydroxyacyl-CoA dehydrogenase / enoyl-CoA hydratase / 3-hydroxybutyryl-CoA epimerase: J9260_03270.
* Acetoacetyl-CoA <=> Acetyl-CoA. 2 Acetyl-CoA <=> CoA + Acetoacetyl-CoA (R00238, EC 2.3.1.9). Catalysed by acetyl-CoA C-acetyltransferase: J9260_11010.
* Hexadecanoic acid <=> Palmitoyl-CoA. ATP + Hexadecanoic acid + CoA <=> AMP + Palmitoyl-CoA + Diphosphate (R01280, EC 6.2.1.3). Catalysed by long-chain-fatty-acid---CoA ligase: J9260_03450.
* (S)-3-Hydroxybutanoyl-CoA <=> (R)-3-Hydroxybutanoyl-CoA (R03276, EC 5.1.2.3). Catalysed by 3-hydroxyacyl-CoA dehydrogenase / enoyl-CoA hydratase / 3-hydroxybutyryl-CoA epimerase: J9260_03270.
* Acyl-carrier protein + Long-chain fatty acid <=> Long-chain acyl-[acyl-carrier protein]. ATP + Long-chain fatty acid + Acyl-carrier protein <=> AMP + Diphosphate + Long-chain acyl-[acyl-carrier protein] (R01406, EC 6.2.1.20). Catalysed by acyl-[acyl-carrier-protein]-phospholipid O-acyltransferase / long-chain-fatty-acid--[acyl-carrier-protein] ligase: J9260_12015.
* Primary alcohol <=> Aldehyde. Primary alcohol + NAD+ <=> Aldehyde + NADH + H+ (R00623, EC 1.1.1.1). Catalysed by S-(hydroxymethyl)glutathione dehydrogenase / alcohol dehydrogenase: J9260_16640.

Name of this pathway: Fatty acid degradation - Thiothrix unzii
KEGG pathway tun00071
Class: Metabolism > Lipid metabolism

Modules complete in this genome:
* beta-Oxidation, acyl-CoA synthesis (M00086)
